Organism: Schrenkiella parvula
Source: MapMan bin assignment (PLAZA 5.0)

Group-II intron (13):
Sp5g14880, Sp6g03030, Sp6g28000, Sp5g25190, Sp5g14950, Sp1g20840, Sp3g33340, Sp2g21410, Sp7g35190, Sp1g08530, Sp1g16380, Sp6g27965, Sp7g03740

Factor (1):
Sp3g00700

Factor (2):
Sp7g12590 Sp3g20750

Factor (1):
Sp3g29130

Factor (1):
Sp7g23290

Factor (1):
Sp5g25330

MapMan bin: RNA processing > organelle machinery > pre-mRNA splicing > plastidial RNA splicing
Identifier: 16.11.4.1
Parent bin: RNA processing > organelle machinery > pre-mRNA splicing
Child terms with annotated genes: RNA processing > organelle machinery > pre-mRNA splicing > plastidial RNA splicing > group-II intron splicing (13); RNA processing > organelle machinery > pre-mRNA splicing > plastidial RNA splicing > splicing factor (CFM2) (1); RNA processing > organelle machinery > pre-mRNA splicing > plastidial RNA splicing > splicing factor (CFM3) (2); RNA processing > organelle machinery > pre-mRNA splicing > plastidial RNA splicing > splicing factor (OTP51) (1); RNA processing > organelle machinery > pre-mRNA splicing > plastidial RNA splicing > splicing factor (OTP70) (1); RNA processing > organelle machinery > pre-mRNA splicing > plastidial RNA splicing > splicing factor (HPE1) (1)
